S-adenosyl-L-methionine biosynthesis in Microbacterium endophyticum

Class: Amino-acid biosynthesis. Proteins placed by automatic annotation (unreviewed entries).

Sub-pathway: S-adenosyl-L-methionine from L-methionine
Step 1 of 1: methionine adenosyltransferase (EC 2.5.1.6). Genes: metK (FHX49_002632, A0A7W4V576)
  L-methionine + ATP + H2O = S-adenosyl-L-methionine + phosphate + diphosphate [RHEA:21080]
